Two-component system - Tenacibaculum platacis
KEGG pathway tplt02020
Organism: Tenacibaculum platacis (Prokaryotes > Bacteria > Bacteroidota > Tenacibaculum)
Projected from a reference pathway through KEGG orthologs, so not all of it need apply to this organism.
Only part of this genome's gene assignments is listed here.
Class: Environmental Information Processing > Signal transduction

[Interactions and regulation (reference wiring, genes placed by orthology)]
  Orthophosphate is linked to T19A05C_3468 [phoR] (relation type not given).
  T19A05C_3468 [phoR] activates walR by phosphorylation.
  walR induces expression of T19A05C_0565 [phoD]/T19A05C_3182 [phoD].

[Genes]
  T19A05C_0565: alkaline phosphatase D [K01113; EC 3.1.3.1]
  T19A05C_3182: phospholipase / alkaline phosphatase family protein precursor containing a T9SS type A C-terminal secretion signal [K01113; EC 3.1.3.1]
  glsA (T19A05C_2272): glutaminase [K01425; EC 3.5.1.2]
  wecB (T19A05C_1424): UDP-N-acetylglucosamine 2-epimerase (non-hydrolysing) [K01791; EC 5.1.3.14]
  glnA (T19A05C_2159): glutamine synthetase [K01915; EC 6.3.1.2]
  glnII (T19A05C_2160): glutamine synthetase [K01915; EC 6.3.1.2]
  glnB (T19A05C_1034): nitrogen regulatory protein P-II 1 [K04751]
  T19A05C_3468: histidine kinase [K07636; EC 2.7.13.3]
  walR (T19A05C_2445): two-component system, OmpR family, alkaline phosphatase synthesis response regulator PhoP [K07658]
  vanXB (T19A05C_3402): zinc D-Ala-D-Ala dipeptidase [K08641; EC 3.4.13.22]
